Phenylalanine, tyrosine and tryptophan biosynthesis in Streptomyces flavogriseus (strain ATCC 33331 / DSM 40990 / IAF-45CD)
Subsystem of Path2Models BMID000000141976, a genome-scale metabolic model of Streptomyces flavogriseus (strain ATCC 33331 / DSM 40990 / IAF-45CD). It holds 29 reactions and 40 genes.
The model assigns no subsystems; reactions are grouped by the KEGG pathway of their KEGG reaction, so a group may be only a fragment of its pathway. Arrows are two-way because the pipeline did not curate directions.

- H2O + D-glyceraldehyde 3-phosphate + L-tryptophan zwitterion <-> L-serine + (1S,2R)-1-C-(indol-3-yl)glycerol 3-phosphate(2-) in the intracellular. L-serine hydro-lyase [adding 1-C-(indol-3-yl)glycerol 3-phosphate; L-tryptophan and glyceraldehyde-3-phosphate-forming] (EC 4.2.1.20), encoded by Sfla_4790 or Sfla_4791 or MetaCyc_GI5Y_4863_MONOMER.
- indole + D-glyceraldehyde 3-phosphate <-> (1S,2R)-1-C-(indol-3-yl)glycerol 3-phosphate(2-) in the intracellular. (1S,2R)-1-C-(indol-3-yl)glycerol 3-phosphate D-glyceraldehyde-3-phosphate-lyase (EC 4.1.2.8, 4.2.1.20), encoded by Sfla_4791 or MetaCyc_GI5Y_4863_MONOMER or MetaCyc_GI5Y_4864_MONOMER.
- H(+) + 1-(2-carboxylatophenylamino)-1-deoxy-D-ribulose 5-phosphate(3-) <-> CO(2) + H2O + (1S,2R)-1-C-(indol-3-yl)glycerol 3-phosphate(2-) in the intracellular. 1-(2-Carboxyphenylamino)-1-deoxy-D-ribulose-5-phosphate carboxy-lyase(cyclizing) (EC 4.1.1.48), encoded by Sfla_4789 or MetaCyc_GI5Y_4862_MONOMER.
- H(+) + prephenate <-> CO(2) + H2O + keto-phenylpyruvate in the intracellular. prephenate hydro-lyase (decarboxylating; phenylpyruvate-forming) (EC 1.3.1.12, 4.2.1.51, 4.2.1.91), encoded by Sfla_3112 or MetaCyc_GI5Y_3151_MONOMER.
- H(+) + L-arogenate(1-) <-> CO(2) + H2O + L-phenylalanine in the intracellular. L-arogenate hydro-lyase (decarboxylating; L-phenylalanine-forming) (EC 4.2.1.51, 4.2.1.91), encoded by Sfla_3112.
- prephenate + NAD(+) <-> NADH(2-) + CO(2) + 3-(4-hydroxyphenyl)pyruvate in the intracellular. Prephenate:NAD+ oxidoreductase(decarboxylating) (EC 1.3.1.12, 1.3.1.43, 1.3.1.52), encoded by Sfla_5062 or MetaCyc_GI5Y_5139_MONOMER.
- 2-oxoglutarate + L-tyrosine zwitterion <-> 3-(4-hydroxyphenyl)pyruvate + L-glutamate in the intracellular. L-tyrosine:2-oxoglutarate aminotransferase (EC 2.6.1.1, 2.6.1.5, 2.6.1.57, 2.6.1.9), encoded by Sfla_3129 or Sfla_4769.
- CO(2) + 3-(4-hydroxyphenyl)pyruvate + NADPH <-> NADP(+) + prephenate in the intracellular. Prephenate:NADP+ oxidoreductase(decarboxylating) (EC 1.3.1.13, 1.3.1.43), encoded by Sfla_5062 or MetaCyc_GI5Y_5139_MONOMER.
- H(+) + NADPH + 3-Dehydroshikimate <-> NADP(+) + shikimate in the intracellular. Shikimate:NADP+ 3-oxidoreductase (EC 1.1.1.25, 1.1.1.282), encoded by Sfla_5366 or MetaCyc_GI5Y_5451_MONOMER.
- 3-Dehydroshikimate + pyrroloquinoline quinol(3-) <-> pyrroloquinoline quinone + shikimate in the intracellular. Shikimate:pyrroloquinoline-quinone 3-oxidoreductase (EC 1.1.5.8, 1.1.99.25), encoded by Sfla_5366.
- H(+) + NADH(2-) + 3-Dehydroshikimate <-> shikimate + NAD(+) in the intracellular. shikimate:NAD+ 3-oxidoreductase (EC 1.1.1.-, 1.1.1.25, 1.1.1.282), encoded by Sfla_5366.
- H2O + NAD(+) + L-phenylalanine <-> H(+) + NADH(2-) + NH4(+) + keto-phenylpyruvate in the intracellular. L-phenylalanine:NAD+ oxidoreductase (deaminating) (EC 1.4.1.20, 1.4.1.9), encoded by Sfla_3129 or Sfla_4769.
- H(+) + anthranilate + H2O + pyruvate <-> NH4(+) + chorismate(2-) in the intracellular. chorismate pyruvate-lyase (amino-accepting; anthranilate-forming) (EC 4.1.3.27), encoded by Sfla_4785.
- chorismate(2-) + phosphate <-> 5-O-(1-carboxylatovinyl)-3-phosphonatoshikimate in the intracellular. 5-O-(1-Carboxyvinyl)-3-phosphoshikimate phosphate-lyase (chorismate-forming) (EC 4.2.3.5), encoded by Sfla_5368 or MetaCyc_GI5Y_5453_MONOMER.
- 3-phosphoshikimate + phosphoenolpyruvate <-> 5-O-(1-carboxylatovinyl)-3-phosphonatoshikimate + phosphate in the intracellular. Phosphoenolpyruvate:3-phosphoshikimate 5-O-(1-carboxyvinyl)-transferase (EC 2.5.1.19), encoded by Sfla_1654 or Sfla_2076 or MetaCyc_GI5Y_1663_MONOMER or MetaCyc_GI5Y_2091_MONOMER.
- H(+) + anthranilate + pyruvate + L-glutamate <-> chorismate(2-) + L-glutamine zwitterion in the intracellular. Chorismate pyruvate-lyase (amino-accepting) (EC 4.1.3.27), encoded by Sfla_4785 or MetaCyc_GI5Y_3240_MONOMER or MetaCyc_GI5Y_4858_MONOMER.
- chorismate(2-) <-> prephenate in the intracellular. Chorismate pyruvatemutase (EC 5.4.99.5), encoded by Sfla_2444 or Sfla_4813 or Sfla_5061 or MetaCyc_GI5Y_2461_MONOMER or MetaCyc_GI5Y_4886_MONOMER or MetaCyc_GI5Y_5138_MONOMER.
- H2O + dioxygen + L-phenylalanine <-> NH4(+) + keto-phenylpyruvate + hydrogen peroxide in the intracellular. L-Phenylalanine:oxygen oxidoreductase (deaminating) (EC 1.4.3.2), encoded by Sfla_3129 or Sfla_4769.
- H(+) + H2O + dioxygen + L-tyrosine zwitterion <-> H(+) + NH4(+) + 3-(4-hydroxyphenyl)pyruvate + hydrogen peroxide in the intracellular. L-Tyrosine:oxygen oxidoreductase (deaminating) (EC 1.4.3.2), encoded by Sfla_3129 or Sfla_4769.
- pyruvate + L-tyrosine zwitterion <-> 3-(4-hydroxyphenyl)pyruvate + L-alanine zwitterion in the intracellular. L-tyrosine:pyruvate aminotransferase (EC 2.6.1.58), encoded by Sfla_3129 or Sfla_4769.
- pyruvate + L-phenylalanine <-> keto-phenylpyruvate + L-alanine zwitterion in the intracellular. L-phenylalanine:pyruvate aminotransferase (EC 2.6.1.58), encoded by Sfla_3129 or Sfla_4769.
- 2-oxoglutarate + L-phenylalanine <-> keto-phenylpyruvate + L-glutamate in the intracellular. L-Phenylalanine:2-oxoglutarate aminotransferase (EC 2.6.1.1, 2.6.1.24, 2.6.1.42, 2.6.1.5, 2.6.1.57, 2.6.1.58, 2.6.1.60, 2.6.1.7, 2.6.1.9), encoded by Sfla_3129 or Sfla_4769.
- H(+) + 3-phosphoshikimate + ADP <-> ATP + shikimate in the intracellular. ATP:shikimate 3-phosphotransferase (EC 2.7.1.71), encoded by MetaCyc_GI5Y_5454_MONOMER.
- H2O + L-tryptophan zwitterion <-> indole + L-serine in the intracellular. L-serine hydro-lyase (adding indole; L-tryptophan-forming) (EC 4.2.1.122, 4.2.1.20), encoded by Sfla_4790 or Sfla_4791 or MetaCyc_GI5Y_4863_MONOMER.
- H2O + D-erythrose 4-phosphate(2-) + phosphoenolpyruvate <-> 7-phospho-2-dehydro-3-deoxy-D-arabino-heptonate + phosphate in the intracellular. Phosphoenolpyruvate:D-erythrose-4-phosphate C-(1-carboxyvinyl)transferase (phosphate hydrolysing, 2-carboxy-2-oxoethyl-forming) (EC 2.5.1.54, 4.1.2.15), encoded by Sfla_4701 or MetaCyc_GI5Y_4248_MONOMER or MetaCyc_GI5Y_4774_MONOMER.
- (-)-3-dehydroquinate + phosphate <-> 7-phospho-2-dehydro-3-deoxy-D-arabino-heptonate in the intracellular. 2-Dehydro-3-deoxy-D-arabino-heptonate 7-phosphate phosphate-lyase (cyclyzing) (EC 4.2.3.4, 4.6.1.3), encoded by Sfla_5369 or MetaCyc_GI5Y_656_MONOMER or MetaCyc_GI5Y_5454_MONOMER.
- anthranilate + 5-phosphoribosyl diphosphate <-> diphosphate(3-) + N-(5-phosphonato-beta-D-ribosyl)anthranilate in the intracellular. N-(5-Phospho-D-ribosyl)anthranilate:pyrophosphate phosphoribosyl-transferase (EC 2.4.2.18), encoded by Sfla_4676 or MetaCyc_GI5Y_4749_MONOMER.
- N-(5-phosphonato-beta-D-ribosyl)anthranilate <-> 1-(2-carboxylatophenylamino)-1-deoxy-D-ribulose 5-phosphate(3-) in the intracellular. N-(5-Phospho-beta-D-ribosyl)anthranilate ketol-isomerase (EC 5.3.1.24), encoded by Sfla_4773 or MetaCyc_GI5Y_4862_MONOMER.
- H2O + 3-Dehydroshikimate <-> (-)-3-dehydroquinate in the intracellular. 3-Dehydroquinate hydro-lyase (EC 4.2.1.10), encoded by Sfla_5370 or MetaCyc_GI5Y_5455_MONOMER.